Organism: Lotus japonicus
Source: MapMan bin assignment (PLAZA 5.0)

Subgroup 1 (5):
Lj1g0016512, Lj4g0004197, Lj5g0005162, Lj6g0026938, LjContig00029g0019867

Activating E1 heterodimer (3):
Lj4g0022972, Lj3g0018181, Lj4g0011293

E2 enzyme (2):
Lj2g0009954 Lj4g0026333

E3 ligase activities (3):
Lj3g0008308 Lj3g0026269 Lj3g0004090

Chain-forming-ligase E4 enzyme (2):
LjContig00312_ERROPOS870357g0013212, LjContig00312_ERROPOS870357g0002156

MapMan bin: Protein homeostasis > ubiquitin-proteasome system > ubiquitin-fold protein conjugation > SUMO conjugation (sumoylation)
Identifier: 19.2.2.2
Parent bin: Protein homeostasis > ubiquitin-proteasome system > ubiquitin-fold protein conjugation
Child terms with annotated genes: Protein homeostasis > ubiquitin-proteasome system > ubiquitin-fold protein conjugation > SUMO conjugation (sumoylation) > ubiquitin-fold protein (SUMO) (5); Protein homeostasis > ubiquitin-proteasome system > ubiquitin-fold protein conjugation > SUMO conjugation (sumoylation) > SUMO activating E1 heterodimer (3); Protein homeostasis > ubiquitin-proteasome system > ubiquitin-fold protein conjugation > SUMO conjugation (sumoylation) > SUMO conjugation E2 enzyme (SCE1) (2); Protein homeostasis > ubiquitin-proteasome system > ubiquitin-fold protein conjugation > SUMO conjugation (sumoylation) > SUMO E3 ligase activities (3); Protein homeostasis > ubiquitin-proteasome system > ubiquitin-fold protein conjugation > SUMO conjugation (sumoylation) > SUMO chain-forming-ligase E4 enzyme (PIAL) (2)
